Organism: Zea mays
Source: MapMan bin assignment (MapMan store resource 537)

Genes assigned to this bin (1):
- LOC100274849 (uncharacterized LOC100274849)

MapMan bin: Protein biosynthesis > organelle machinery > mitochondrial ribosome biogenesis > mitochondrial ribosome-associated proteins > regulatory protein (PNM1)
Identifier: 17.6.1.4.1
Parent bin: Protein biosynthesis > organelle machinery > mitochondrial ribosome biogenesis > mitochondrial ribosome-associated proteins
